Tetrahydrofolate interconversion in Niallia alba

Class: One-carbon metabolism. Proteins placed by automatic annotation (unreviewed entries).

Member: glycine hydroxymethyltransferase (EC 2.1.2.1). Genes: glyA (HHU08_22520, A0A7Y0KCP7)
  (6R)-5,10-methylene-5,6,7,8-tetrahydrofolate + glycine + H2O = (6S)-5,6,7,8-tetrahydrofolate + L-serine [RHEA:15481]
Member: formate--tetrahydrofolate ligase (EC 6.3.4.3). Genes: fhs (HHU08_14435, A0A7Y0PMK8)
  (6S)-5,6,7,8-tetrahydrofolate + formate + ATP = (6R)-10-formyltetrahydrofolate + ADP + phosphate [RHEA:20221]
Member: methenyltetrahydrofolate cyclohydrolase (EC 3.5.4.9); methylenetetrahydrofolate dehydrogenase (NADP(+)) (EC 1.5.1.5). Genes: folD (HHU08_14070, A0A7Y0PP41)
  (6R)-5,10-methenyltetrahydrofolate + H2O = (6R)-10-formyltetrahydrofolate + H(+) [RHEA:23700]
  (6R)-5,10-methylene-5,6,7,8-tetrahydrofolate + NADP(+) = (6R)-5,10-methenyltetrahydrofolate + NADPH [RHEA:22812]
Other members. Genes: HHU08_12215 (A0A7Y0PM62)
